NAD(+) biosynthesis in Pelobium manganitolerans

Class: Cofactor biosynthesis. Proteins placed by automatic annotation (unreviewed entries).

Sub-pathway: iminoaspartate from L-aspartate (dehydrogenase route)
Step 1 of 1: aspartate dehydrogenase (EC 1.4.1.21). Genes: nadX (BCY91_08075, A0A419S4H4)
  L-aspartate + NADP(+) + H2O = oxaloacetate + NH4(+) + NADPH + H(+) [RHEA:11784]
  L-aspartate + NAD(+) + H2O = oxaloacetate + NH4(+) + NADH + H(+) [RHEA:11788]

Sub-pathway: iminoaspartate from L-aspartate (oxidase route)
Step 1 of 1: L-aspartate oxidase (EC 1.4.3.16). Genes: BCY91_01405 (A0A419SBV0)
  L-aspartate + O2 = iminosuccinate + H2O2 [RHEA:25876]

Sub-pathway: quinolinate from iminoaspartate
Step 1 of 1: quinolinate synthase (EC 2.5.1.72). Genes: nadA (BCY91_01400, A0A419SBU2)
  iminosuccinate + dihydroxyacetone phosphate = quinolinate + phosphate + 2 H2O + H(+) [RHEA:25888]

Sub-pathway: nicotinate D-ribonucleotide from quinolinate
Step 1 of 1: nicotinate-nucleotide diphosphorylase (carboxylating) (EC 2.4.2.19). Genes: BCY91_07330 (A0A419S4D9)
  nicotinate beta-D-ribonucleotide + CO2 + diphosphate = quinolinate + 5-phospho-alpha-D-ribose 1-diphosphate + 2 H(+) [RHEA:12733]

Sub-pathway: deamido-NAD(+) from nicotinate D-ribonucleotide
Step 1 of 1: nicotinate-nucleotide adenylyltransferase (EC 2.7.7.18). Genes: nadD (BCY91_00430, A0A419SBG3)
  nicotinate beta-D-ribonucleotide + ATP + H(+) = deamido-NAD(+) + diphosphate [RHEA:22860]

Sub-pathway: NAD(+) from deamido-NAD(+) (L-Gln route)
Step 1 of 1: NAD(+) synthase (glutamine-hydrolyzing) (EC 6.3.5.1). Genes: nadE (BCY91_03675, A0A419S7G2)
  deamido-NAD(+) + L-glutamine + ATP + H2O = L-glutamate + AMP + diphosphate + NAD(+) + H(+) [RHEA:24384]
